One subsystem of KBase model GCF_000009705.1, a genome-scale metabolic model of Nostoc sp. PCC 7120 = FACHB-418: 4 reactions and 5 genes.
The model file names no subsystems; reactions are grouped by the subsystem or pathway that their identifiers have in BiGG, VMH, KEGG or MetaCyc, so a group may be only a fragment of its pathway.

reaction | equation | compartment | EC | gene rule | PMID
3-Hydroxypropionyl-CoA hydro-lyase | 3-Hydroxypropanoyl-CoA <=> H2O + Acrylyl-CoA | cytosol | 4.2.1.116, 4.2.1.17 | PCC7120DELTA_RS23930 | -
L-aspartate 1-carboxy-lyase (beta-alanine-forming) | L-Aspartate + H+ => CO2 + beta-Alanine | cytosol | 4.1.1.11, 4.1.1.15 | PCC7120DELTA_RS19565 | -
3-aminopropanal:NAD+ oxidoreductase | NADH + 2 H+ + beta-Alanine <=> H2O + NAD + 3-Aminopropanal | cytosol | 1.2.1.-, 1.2.1.19, 1.2.1.3 | PCC7120DELTA_RS26700 and PCC7120DELTA_RS20085 | -
(R)-Pantoate:beta-alanine ligase (AMP-forming) | ATP + beta-Alanine + Pantoate => PPi + AMP + 2 H+ + PAN | cytosol | 6.3.2.1 | PCC7120DELTA_RS16450 | -

Genes: PCC7120DELTA_RS23930, PCC7120DELTA_RS19565, PCC7120DELTA_RS26700, PCC7120DELTA_RS20085, PCC7120DELTA_RS16450

Subsystem: beta-Alanine metabolism